Menaquinone biosynthesis in Blastopirellula marina DSM 3645

Class: Quinol/quinone metabolism. Proteins placed by automatic annotation (unreviewed entries).

Sub-pathway: menaquinol from 1,4-dihydroxy-2-naphthoate
Step 2 of 2: demethylmenaquinone methyltransferase (EC 2.1.1.163). Genes: menG (DSM3645_22039, A3ZUF6)
  a 2-demethylmenaquinol + S-adenosyl-L-methionine = a menaquinol + S-adenosyl-L-homocysteine + H(+) [RHEA:42640]

Not placed at a step:
Member: aminodeoxyfutalosine synthase (EC 2.5.1.120). Genes: mqnE (DSM3645_22511, A3ZPT9)
  3-[(1-carboxyvinyl)-oxy]benzoate + S-adenosyl-L-methionine + H2O = 6-amino-6-deoxyfutalosine + hydrogencarbonate + L-methionine + H(+) [RHEA:33075]
Member: cyclic dehypoxanthinyl futalosine synthase (EC 1.21.98.1). Genes: mqnC (DSM3645_04475, A4A1E1)
  dehypoxanthine futalosine + S-adenosyl-L-methionine = cyclic dehypoxanthinylfutalosinate + 5'-deoxyadenosine + L-methionine + H(+) [RHEA:33083]
Member: 5,8-dihydroxy-2-naphthoate synthase (EC 4.1.99.29). Genes: mqnD (DSM3645_08502, A3ZKZ1)
  cyclic dehypoxanthinylfutalosinate = 1,4-dihydroxy-6-naphthoate + dihydroxyacetone [RHEA:33087]
Member: chorismate dehydratase (EC 4.2.1.151). Genes: mqnA (DSM3645_04470, A4A1E0)
  chorismate = 3-[(1-carboxyvinyl)-oxy]benzoate + H2O [RHEA:40051]
